# Nucleotide excision repair - Fomitiporia mediterranea
KEGG pathway fme03420
Organism: Fomitiporia mediterranea (Eukaryotes > Fungi > Basidiomycetes > Agaricomycetes)
Derived from the reference map by orthology, which does not show that the pathway is active here.
Class: Genetic Information Processing > Replication and repair

## Genes
- FOMMEDRAFT_126450: ring-box Roc1/Rbx1/Hrt1 protein [K03868; EC 2.3.2.32]
- FOMMEDRAFT_133775: Cullin-domain-containing protein [K10609]
- FOMMEDRAFT_162310: hypothetical protein [K10610]
- FOMMEDRAFT_143567: Rad4-domain-containing protein [K10838]
- FOMMEDRAFT_134171: UV excision repair protein Rad23 [K10839]
- FOMMEDRAFT_167708: beta and beta-prime subunits of DNA dependent RNA-polymerase [K03006; EC 2.7.7.6]
- FOMMEDRAFT_19006: DNA-dependent RNA polymerase II second largest subunit [K03010; EC 2.7.7.6]
- FOMMEDRAFT_84958: insert subdomain of RNA polymerase alpha subunit [K03011]
- FOMMEDRAFT_164324: hypothetical protein [K03012]
- FOMMEDRAFT_138601: RPB5 subunit of DNA-directed RNA polymerase [K03013]
- FOMMEDRAFT_82312: RNA polymerase Rpb6 [K03014]
- FOMMEDRAFT_137613: hypothetical protein [K03015]
- FOMMEDRAFT_83492: RNA polymerase I [K03016]
- FOMMEDRAFT_168509: hypothetical protein [K03017]
- FOMMEDRAFT_94298: hypothetical protein [K03007]
- FOMMEDRAFT_141778: hypothetical protein [K03009]
- FOMMEDRAFT_113347: RBP11-like subunits of RNA polymerase [K03008]
- FOMMEDRAFT_101004: Pkinase-domain-containing protein [K02202; EC 2.7.11.22, 2.7.11.23]
- FOMMEDRAFT_166084: CDK-activating kinase assembly factor [K10842]
- FOMMEDRAFT_21228: DNA repair helicase rad25 [K10843; EC 5.6.2.4]
- FOMMEDRAFT_153423: DNA repair helicase [K10844; EC 5.6.2.3]
- FOMMEDRAFT_16485: nucleotide excision repair, TFIIH, subunit [K10845]
- FOMMEDRAFT_140693: hypothetical protein [K03141]
- FOMMEDRAFT_108510: TFIIH basal transcription factor complex, subunit SSL1 [K03142]
- FOMMEDRAFT_156196: Tfb4-domain-containing protein [K03143]
- FOMMEDRAFT_85527: Tfb4-domain-containing protein [K03143]
- FOMMEDRAFT_138567: transcription factor Tfb2 [K03144]
- FOMMEDRAFT_138414: PIN domain-like protein [K10846]
- FOMMEDRAFT_28037: hypothetical protein [K10847]
- FOMMEDRAFT_109397: replication factor-a protein [K07466]
- FOMMEDRAFT_124996: replication protein A, subunit RPA32 [K10739]
- FOMMEDRAFT_149629: replication factor A protein 3 [K10740]
- FOMMEDRAFT_166191: hypothetical protein [K10848; EC 3.1.-.-]
- FOMMEDRAFT_50800: DNA repair protein rad10 [K10849]
- FOMMEDRAFT_164466: hypothetical protein [K02327; EC 2.7.7.7]
- FOMMEDRAFT_109238: hypothetical protein [K02328]
- FOMMEDRAFT_22443: hypothetical protein [K03505]
- FOMMEDRAFT_138263: DUF1744-domain-containing protein [K02324; EC 2.7.7.7]
- FOMMEDRAFT_141833: epsilon DNA polymerase [K02325; EC 2.7.7.7]
- FOMMEDRAFT_170463: histone-fold-containing protein [K02326; EC 2.7.7.7]
- FOMMEDRAFT_114740: hypothetical protein [K03506; EC 2.7.7.7]
- FOMMEDRAFT_136996: proliferating cell nuclear antigen [K04802]
- FOMMEDRAFT_125132: DNA replication factor C, large subunit [K10754]
- FOMMEDRAFT_120792: P-loop containing nucleoside triphosphate hydrolase protein [K10755]
- FOMMEDRAFT_132390: P-loop containing nucleoside triphosphate hydrolase protein [K10755]
- FOMMEDRAFT_138707: P-loop containing nucleoside triphosphate hydrolase protein [K10756]
- FOMMEDRAFT_72721: P-loop containing nucleoside triphosphate hydrolase protein [K10756]
- FOMMEDRAFT_155252: DNA ligase I [K10747; EC 6.5.1.1, 6.5.1.6, 6.5.1.7]
